plastoquinol-9 biosynthesis I in Chondrus crispus
Subsystem of ccrgem Chondrus 1.3, a genome-scale metabolic model of Chondrus crispus. It holds 3 reactions and 3 genes.

1. 4-Hydroxyphenylpyruvate:oxygen oxidoreductase (4-HYDROXYPHENYLPYRUVATE-DIOXYGENASE-RXN)
   oxygen + 4-hydroxyphenylpyruvate -> homogentisate + CO2  (cytosol)
   Genes: CHC_T00009321001_1

2. all-trans-nonaprenyl-diphosphate:homogentisate nonaprenyltransferase(decarboxylating) (RXN-2761)
   H+ + all-trans-nonaprenyl diphosphate + homogentisate -> diphosphate + 2-methyl-6-all-trans-nonaprenyl-1,4-benzoquinol + CO2  (cytosol)
   Genes: CHC_T00000930001_1

3. RXN-2762
   2-methyl-6-all-trans-nonaprenyl-1,4-benzoquinol + S-adenosyl-L-methionine -> H+ + plastoquinol-9 + S-adenosyl-L-homocysteine  (cytosol)
   Genes: CHC_T00009101001_1